Carbohydrate-active enzymes of one genome, by CAZy family (locus or protein name [GenBank protein]).
Glycoside Hydrolases (GH) in 18 proteins; GlycosylTransferases (GT) in 21 proteins; Carbohydrate Esterases (CE) in 4 proteins; Carbohydrate-Binding Modules (CBM) in 5 proteins

GH3
  KAB06_00533 (NagZ) [AOX87830.1]
GH23
  KAB06_03389 [AOX90633.1]
  KAB06_03909 [AOX91136.1]
  KAB06_03056 [AOX90321.1]
  KAB06_00221 [AOX87528.1]
  KAB06_03053 [AOX90318.1]
GH23+CBM50+CBM50+CBM50+CBM50+CBM50+CBM50+CBM50+CBM50
  KAB06_01251 [AOX88532.1]
GH25
  KAB06_00230 [AOX87537.1]
GH103
  KAB06_02537 [AOX89808.1]
  KAB06_00030 [AOX87349.1]
GH108
  KAB06_01347 [AOX88625.1]
  KAB06_01226 [AOX88507.1]
  KAB06_03027 [AOX90293.1]
  KAB06_02578 [AOX89846.1]
  KAB06_02646 [AOX89914.1]
GHnc
  KAB06_02910 [AOX90176.1]
  KAB06_02538 [AOX89809.1]
GT2
  KAB06_02372 [AOX89648.1]
  KAB06_02973 [AOX90239.1]
  KAB06_03311 [AOX90566.1]
  KAB06_01058 [AOX88339.1]
  KAB06_00553 [AOX87850.1]
  KAB06_02869 [AOX90136.1]
  KAB06_02448 [AOX89724.1]
GT4
  KAB06_00535 [AOX87832.1]
  KAB06_00470 [AOX87767.1]
  KAB06_00101 [AOX87415.1]
  KAB06_03310 [AOX90565.1]
GT19
  KAB06_01803 (LpxB) [AOX89079.1]
GT20
  KAB06_00814 [AOX88102.1]
GT25
  KAB06_03308 [AOX90563.1]
GT28
  KAB06_03710 [AOX90942.1]
GT30
  KAB06_03684 (KdtA) [AOX90916.1]
GT51
  KAB06_01109 (MtgA) [AOX88390.1]
  KAB06_02502 [AOX89774.1]
  KAB06_03563 [AOX90803.1]
GT119
  KAB06_02536 (FtsW) [AOX89807.1]
  KAB06_00285 (FtsW) [AOX87592.1]
CE4
  KAB06_02373 [AOX89649.1]
  KAB06_03724 [AOX90956.1]
CE4+GH153
  KAB06_01057 [AOX88338.1]
CE11
  KAB06_03704 (LpxC) [AOX90936.1]
CBM50
  KAB06_00207 [AOX87519.1]
  KAB06_00831 [AOX88119.1]
  KAB06_02810 (NlpD) [AOX90077.1]
  KAB06_03737 [AOX90969.1]

Name of this entry: Acinetobacter baumannii KAB06.